A KEGG organism pathway
Organism: Oreochromis aureus (blue tilapia) (Eukaryotes > Animals > Fishes > other Teleostei)
Genes are placed on KEGG's reference pathway by orthology. The organism may not use every step.

[Interactions and regulation (reference wiring, genes placed by orthology)]
* tnfrsf1a/si:ch211-112c15.8 activates fadd.
* fadd activates casp10 group (casp10, 116321529 [CASP8], 116321530 [CASP8], 116321532 [CASP8], 116321534 [CASP8], 116321548 [CASP8]).
* casp10 group activates casp7/116321289 [CASP7]/116321418 [CASP7].
* 116309395 [BID]/120443342 [BCL2L11] inhibits bcl2b group (bcl2b, bcl2l1, 116336531 [BCL2], 116314887 [BCL2L1]).
* bcl2b group inhibits 116312494 [BAX]/zgc:153993/116335600 [BAX].
* 116335686 [DIABLO] inhibits birc2 group (birc2, xiap, birc5a, birc5b).
* birc2 group inhibits casp9, casp7/116321289 [CASP7]/116321418 [CASP7] and casp3a/116333961 [CASP3]/120432681 [CASP3].
* casp9 activates casp7/116321289 [CASP7]/116321418 [CASP7] and casp3a/116333961 [CASP3]/120432681 [CASP3].
* 116334688 [HTRA2] inhibits birc2 group.
* septin4b/116317289 [SEPT4] inhibits birc2 group.
* 116309922 [CYC] activates apaf1.
* apaf1 activates casp9.
* mapk8a group (mapk8a, mapk8b, mapk9, mapk10) indirectly activates apaf1.
* birc7 inhibits casp7/116321289 [CASP7]/116321418 [CASP7].
* ngfra/nradd/ngfrb activates fadd.

[Genes]
* apaf1 (116334993): apoptotic protease-activating factor [K02084]
* 116312494: apoptosis regulator BAX isoform X2 [K02159]
* zgc:153993 (116323706): apoptosis regulator BAX [K02159]
* 116335600: apoptosis regulator BAX-like [K02159]
* bcl2b (116316987): apoptosis regulator Bcl-2 [K02161]
* 116336531: apoptosis regulator Bcl-2 [K02161]
* 116333961: caspase-3-like [K02187; EC 3.4.22.56]
* casp3a (116334002): caspase-3a [K02187; EC 3.4.22.56]
* 120432681: caspase-3-like [K02187; EC 3.4.22.56]
* fadd (116323704): FAS-associated death domain protein [K02373]
* boka (116312961): Bcl-2-related ovarian killer protein [K02561]
* bokb (116316964): Bcl-2-related ovarian killer protein [K02561]
* ngfra (116309291): tumor necrosis factor receptor superfamily member 16 [K02583]
* nradd (116325413): tumor necrosis factor receptor superfamily member 16 [K02583]
* ngfrb (116329610): nerve growth factor receptor b [K02583]
* si:ch211-112c15.8 (116309796): tumor necrosis factor receptor superfamily member 1A [K03158]
* tnfrsf1a (116323788): tumor necrosis factor receptor superfamily member 1A [K03158]
* 116321289: caspase-3-like [K04397; EC 3.4.22.60]
* 116321418: caspase-7-like [K04397; EC 3.4.22.60]
* casp7 (116329808): caspase-7 isoform X1 [K04397; EC 3.4.22.60]
* 116321529: caspase-8-like [K04398; EC 3.4.22.61]
* 116321530: caspase-8-like [K04398; EC 3.4.22.61]
* 116321532: caspase-8-like isoform X1 [K04398; EC 3.4.22.61]
* 116321534: caspase-8-like [K04398; EC 3.4.22.61]
* 116321548: caspase-8-like [K04398; EC 3.4.22.61]
* casp10 (116322912): caspase-8 isoform X1 [K04398; EC 3.4.22.61]
* casp9 (116332326): caspase-9 isoform X2 [K04399; EC 3.4.22.62]
* mapk8a (116319638): mitogen-activated protein kinase 8 isoform X1 [K04440; EC 2.7.11.24]
* mapk8b (116327319): mitogen-activated protein kinase 8 isoform X3 [K04440; EC 2.7.11.24]
* mapk9 (116329107): mitogen-activated protein kinase 9 isoform X1 [K04440; EC 2.7.11.24]
* mapk10 (116331794): mitogen-activated protein kinase 10 isoform X2 [K04440; EC 2.7.11.24]
* bcl2l1 (116311614): bcl-2-like protein 1 [K04570]
* 116314887: bcl-2-like protein 1 [K04570]
* xiap (116315168): E3 ubiquitin-protein ligase XIAP [K04725; EC 2.3.2.27]
* 116309395: BH3 interacting domain death agonist [K04726]
* becn1 (116329832): beclin [K08334]
* 116334688: serine protease HTRA2, mitochondrial-like [K08669; EC 3.4.21.108]
* birc5a (116320167): baculoviral IAP repeat-containing protein 5a [K08731]
* birc5b (116325877): baculoviral IAP repeat-containing protein 5b [K08731]
* 116309922: cytochrome c isoform X1 [K08738]
* 116335686: diablo homolog, mitochondrial-like [K10522]
* birc6 (116312933): baculoviral IAP repeat-containing protein 6 isoform X1 [K10586; EC 2.3.2.23]
* birc2 (116313607): baculoviral IAP repeat-containing protein 2/3 [K16060]
* birc7 (116324765): baculoviral IAP repeat-containing protein 7/8 [K16061]
* 120443342: Bcl-2-like protein 11 [K16341]
* septin4b (116314954): septin 4b isoform X1 [K16943]
* 116317289: septin-5-like [K16943]

Name of this pathway: Apoptosis - multiple species - Oreochromis aureus (blue tilapia)
KEGG pathway oau04215
Class: Cellular Processes > Cell growth and death

Apoptosis is an evolutionarily conserved process used by multicellular organisms to developmentally regulate cell number or to eliminate cells that are potentially detrimental to the organism. The major players are caspases, caspase inhibitors, members of the Bcl-2 family of pro- and anti-apoptotic proteins and adaptors of the Ced-4/APAF-1 type. Mammals, by comparison with Caenorhabditis and Drosophila, exhibit highly complex extrinsic and intrinsic pathways for apoptosis induction. However, recent analyses of whole genome sequences from cnidarians (e.g. Hydra) suggest that the caspase and Bcl-2 families were already highly complex in cnidarians and that Caenorhabditis and Drosophila lost many of the genes involved in apoptosis.
